4 hydroxyphenylacetate catabolism in Terriglobus saanensis SP1PR4
Subsystem of EMBL GEMs Terriglobus saanensis SP1PR4, a genome-scale metabolic model of Terriglobus saanensis SP1PR4. It holds 5 reactions and 2 genes.
The model file names no subsystems; reactions are grouped by the subsystem or pathway that their identifiers have in BiGG, VMH, KEGG or MetaCyc, so a group may be only a fragment of its pathway.

- 5-Carboxymethyl-2-hydroxymuconate => 5-Carboxy-2-oxohept-3-enedioate in the cytosol. 5 carboxymethyl 2 hydroxymuconate delta isomerase (EC 5.3.3.10), encoded by WP_013567048.1.
- H+ + 5-Carboxy-2-oxohept-3-enedioate => CO2 + 2-Hydroxyhepta-2-4-dienedioate in the cytosol. 5 carboxy 2 oxohept 3 enedioate decarboxylation, encoded by WP_013568657.1.
- H2O + 2-Hydroxyhepta-2-4-dienedioate => 4-Hydroxy-2-ketopimelate in the cytosol. 2hh24dd hydratase, no gene assigned.
- 4-Hydroxy-2-ketopimelate => Pyruvate + Succinic semialdehyde in the cytosol. 4h2kpi Lyase (EC 4.1.2.52), no gene assigned.
- O2 + 3-4-Dihydroxyphenylacetate => H+ + 2-Hydroxy-5-carboxymethylmuconate-Semialdehyde in the cytosol. 3 4 dihydroxyphenylacetate 2 3 dioxygenase (EC 1.13.11.15), no gene assigned.

Genes: WP_013567048.1, WP_013568657.1